MapMan bin: Vesicle trafficking > post-Golgi trafficking > vesicle tethering > TRAPP-III-complex-specific components > component TRAPPC8/TRS85
Species: Gossypium hirsutum
Database: MapMan bin assignment (PLAZA 5.0)
Identifier: 22.3.4.7.1
Parent bin: Vesicle trafficking > post-Golgi trafficking > vesicle tethering > TRAPP-III-complex-specific components

Genes assigned to this bin (6):
- Gohir.A04G054750
- Gohir.A04G054800
- Gohir.A11G315700
- Gohir.D04G091900
- Gohir.D04G092000
- Gohir.D11G332900
